Organism: Aquilegia oxysepala
Source: MapMan bin assignment (PLAZA 5.0)

Arsenate reductase (1):
Aqoxy2G01713

Arsenate reductase (4):
Aqoxy1G03923, Aqoxy2G01193, Aqoxy6G01902, Aqoxy6G02243

Glutathione-mediated detoxification (8):
Aqoxy2G01907 Aqoxy2G01917 Aqoxy2G01918 Aqoxy470s001 Aqoxy5G00192 Aqoxy5G01638 Aqoxy5G01639 Aqoxy5G01655

Vacuolar sequestration (2):
Aqoxy4G00021, Aqoxy1G03773

MapMan bin: External stimuli response > toxic compounds > arsenic
Identifier: 26.7.2
Parent bin: External stimuli response > toxic compounds
Child terms with annotated genes: External stimuli response > toxic compounds > arsenic > arsenate reductase (ACR2) (1); External stimuli response > toxic compounds > arsenic > arsenate reductase (HAC) (4); External stimuli response > toxic compounds > arsenic > glutathione-mediated detoxification (8); External stimuli response > toxic compounds > arsenic > vacuolar sequestration (2)
